Lysine biosynthesis in Planococcus chinensis
Subsystem of 272917.10 (emmamglass/ProbioticsAndWomensHealth), a genome-scale metabolic model of Planococcus chinensis. It holds 14 reactions and 31 genes.
The model file names no subsystems; reactions are grouped by the subsystem or pathway that their identifiers have in BiGG, VMH, KEGG or MetaCyc, so a group may be only a fragment of its pathway.
Gene identifiers with a prefix, such as pdu:PDUR_23770, appear to be sequence matches in KEGG and can belong to other species.

1. N-Succinyl-LL-2,6-diaminoheptanedioate amidohydrolase, EC 3.5.1.18
   N-Succinyl-L-2,6-diaminopimelate + H2O <-> LL-2,6-Diaminopimelate + Succinate  (cytosol)
   Genes: pdu:PDUR_23770 or pll:I858_001645 or scp:HMPREF0833_11083 or stv:V470_09210 or spw:SPCG_0154 or tli:Tlie_0019 or pgq:FK545_12850 or pbut:DTO10_24865 or age:AA314_09511

2. DAPE, EC 5.1.1.7
   LL-2,6-Diaminopimelate <-> meso-2,6-Diaminopimelate  (cytosol)
   Genes: pgq:FK545_18820

3. Udp-N-Acetylmuramoyl-L-Alanyl-D-Glutamate:(L)-Meso-2,6-Diaminoheptanedioate Gamma-Ligase (Adp-Forming), EC 6.3.2.13
   meso-2,6-Diaminopimelate + ATP + UDP-N-acetylmuramoyl-L-alanyl-D-glutamate -> UDP-N-acetylmuramoyl-L-alanyl-D-gamma-glutamyl-meso-2-6-diaminopimelate + ADP + Phosphate + H+  (cytosol)
   Genes: smur:BWP33_05770 or play:DNR44_001365

4. UDP-N-acetylmuramoyl-L-alanyl-D-glutamyl-meso-2,6-diaminopimeloyl-D-alanyl-D-alanine synthetase, EC 6.3.2.10, 6.3.2.15
   Ala-Ala + UDP-N-acetylmuramoyl-L-alanyl-D-gamma-glutamyl-meso-2-6-diaminopimelate + ATP <-> UDP-N-acetylmuramoyl-L-alanyl-D-glutamyl-6-carboxy-L-lysyl-D-alanyl- D-alanine + ADP + Phosphate + H+  (cytosol)
   Genes: halk:CUU95_12670 or slac:SKTS_14590 or pgq:FK545_10195 or hmo:HM1_1592 or dsf:UWK_01734

5. DAP-decarboxylase, EC 4.1.1.20
   H+ + meso-2,6-Diaminopimelate -> CO2 + L-Lysine  (cytosol)
   Genes: pgq:FK545_19500

6. N6-(L-1,3-Dicarboxypropyl)-L-Lysine:Nad+ Oxidoreductase (L-Lysine-Forming), EC 1.5.1.7
   Saccharopine + H2O + NAD <-> NADH + 2-Oxoglutarate + L-Lysine + H+  (cytosol)
   Genes: ppy:PPE_01330

7. 2-Aminoadipic Aminotransferase, EC 2.6.1.39
   L-2-Aminoadipate + 2-Oxoglutarate <-> 2-Oxoadipate + L-Glutamate  (cytosol)
   Genes: pln:Plano_0659 or psor:RSJ16_02955 or hhl:Halha_1641 or bsy:I653_04775 or pasa:BAOM_4979

8. Acetyl-L,L-diaminopimelate aminotransferase, EC 2.6.1.-
   N-acetyl-LL-2,6-diaminopimelate + 2-Oxoglutarate <-> L-Glutamate + L-2-Acetamido-6-oxopimelate  (cytosol)
   Genes: pgq:FK545_03070

9. Acetyl-CoA:L-2,3,4,5-tetrahydrodipicolinate N2-acetyltransferase, EC 2.3.1.89
   tetrahydrodipicolinate + H2O + Acetyl-CoA <-> L-2-Acetamido-6-oxopimelate + CoA  (cytosol)
   Genes: pgq:FK545_00985 or sar:SAR1409

10. N6-Acetyl-LL-2,6-diaminoheptanedioate amidohydrolase, EC 3.5.1.47
   N-acetyl-LL-2,6-diaminopimelate + H2O <-> LL-2,6-Diaminopimelate + Acetate  (cytosol)
   Genes: pgq:FK545_00980

11. LysW:L-2-aminoadipate ligase (ADP-forming), EC 6.3.2.-, 6.3.2.43
   C-terminal L-glutamo group(2-) + ATP + L-2-Aminoadipate <-> C-terminal-L-glutamyl-gamma-L-alpha-aminoadipate(3-) + ADP + Phosphate + H+  (cytosol)
   Genes: dez:DKM44_08535

12. (S)-2,3,4,5-tetrahydropyridine-2,6-dicarboxylate:NAD(P)+ oxidoreductase, EC 1.3.1.26
   NAD + tetrahydrodipicolinate <-> Dihydrodipicolinate + NADH + H+  (cytosol)
   Genes: pfae:AJGP001_10285

13. (S)-2,3,4,5-tetrahydropyridine-2,6-dicarboxylate:NAD(P)+ oxidoreductase, EC 1.3.1.26
   NADP + tetrahydrodipicolinate <-> NADPH + H+ + Dihydrodipicolinate  (cytosol)
   Genes: pfae:AJGP001_10285

14. Succinyl-Coa:2,3,4,5-Tetrahydropyridine-2,6-Dicarboxylate N-Succinyltransferase, EC 2.3.1.117
   H2O + Succinyl-CoA + tetrahydrodipicolinate <-> N-Succinyl-L-2-amino-6-oxopimelate + CoA  (cytosol)
   Genes: lcn:C270_02875

Genes: halk:CUU95_12670, slac:SKTS_14590, pgq:FK545_10195, hmo:HM1_1592, dsf:UWK_01734, pdu:PDUR_23770, pll:I858_001645, scp:HMPREF0833_11083, stv:V470_09210, spw:SPCG_0154, tli:Tlie_0019, pgq:FK545_12850, pbut:DTO10_24865, age:AA314_09511, pln:Plano_0659, psor:RSJ16_02955, hhl:Halha_1641, bsy:I653_04775, pasa:BAOM_4979, dez:DKM44_08535, pgq:FK545_00985, sar:SAR1409, smur:BWP33_05770, play:DNR44_001365, ppy:PPE_01330, pgq:FK545_18820, pgq:FK545_03070, pgq:FK545_00980, pgq:FK545_19500, pfae:AJGP001_10285, lcn:C270_02875